Organism: Volucribacter psittacicida. Proteins placed by automatic annotation (unreviewed entries).

Sub-pathway: 2-oxobutanoate from L-threonine
Step 1 of 1: threonine ammonia-lyase (EC 4.3.1.19). Genes: ilvA (EV694_1899, A0A4R1FM54)
  L-threonine = 2-oxobutanoate + NH4(+) [RHEA:22108]

Sub-pathway: L-isoleucine from 2-oxobutanoate
Step 1 of 4: acetolactate synthase (EC 2.2.1.6). Genes: EV694_1493 (A0A4R1FST8), EV694_0420 (A0A4R1G2G1), EV694_0421 (A0A4R1G7Y5)
  2 pyruvate + H(+) = (2S)-2-acetolactate + CO2 [RHEA:25249]
Step 2 of 4: ketol-acid reductoisomerase (NADP(+)) (EC 1.1.1.86); ketol-acid reductoisomerase [NAD(P)(+)] (EC 1.1.1.383). Genes: ilvC (EV694_1314, A0A4R1FYE9)
  (2R)-2,3-dihydroxy-3-methylbutanoate + NADP(+) = (2S)-2-acetolactate + NADPH + H(+) [RHEA:22068]
  (2R,3R)-2,3-dihydroxy-3-methylpentanoate + NADP(+) = (S)-2-ethyl-2-hydroxy-3-oxobutanoate + NADPH + H(+) [RHEA:13493]
Step 3 of 4: dihydroxy-acid dehydratase (EC 4.2.1.9). Genes: ilvD (EV694_1495, A0A4V2PBL6)
  (2R)-2,3-dihydroxy-3-methylbutanoate = 3-methyl-2-oxobutanoate + H2O [RHEA:24809]
  (2R,3R)-2,3-dihydroxy-3-methylpentanoate = (S)-3-methyl-2-oxopentanoate + H2O [RHEA:27694]
Step 4 of 4: branched-chain-amino-acid transaminase (EC 2.6.1.42). Genes: EV694_0579 (A0A4R1G610)
  L-isoleucine + 2-oxoglutarate = (S)-3-methyl-2-oxopentanoate + L-glutamate [RHEA:24801]
  L-valine + 2-oxoglutarate = 3-methyl-2-oxobutanoate + L-glutamate [RHEA:24813]
  L-leucine + 2-oxoglutarate = 4-methyl-2-oxopentanoate + L-glutamate [RHEA:18321]

Pathway: L-isoleucine biosynthesis (amino-acid biosynthesis) in Volucribacter psittacicida.
